A KEGG organism pathway
Organism: Henckelia pumila (Eukaryotes > Plants > Eudicots > African violet family)
Projected from a reference pathway through KEGG orthologs, so not all of it need apply to this organism.
Only part of this genome's gene assignments is listed here.

[Reactions]
- ent-Kaurene => Kaur-16-en-18-ol. ent-Kaurene + [Reduced NADPH---hemoprotein reductase] + Oxygen <=> Kaur-16-en-18-ol + [Oxidized NADPH---hemoprotein reductase] + H2O (R06291, EC 1.14.14.86). Catalysed by ent-kaurene oxidase: 140860391.
- Kaur-16-en-18-ol => Kaur-16-en-18-al. Kaur-16-en-18-ol + [Reduced NADPH---hemoprotein reductase] + Oxygen <=> Kaur-16-en-18-al + [Oxidized NADPH---hemoprotein reductase] + 2 H2O (R06292, EC 1.14.14.86). Catalysed by ent-kaurene oxidase: 140860391.
- Kaur-16-en-18-al => Kaur-16-en-18-oic acid. Kaur-16-en-18-al + [Reduced NADPH---hemoprotein reductase] + Oxygen <=> Kaur-16-en-18-oic acid + [Oxidized NADPH---hemoprotein reductase] + H2O (R06293, EC 1.14.14.86). Catalysed by ent-kaurene oxidase: 140860391.

The pathway described above: Diterpenoid biosynthesis - Henckelia pumila
KEGG pathway hpum00904
Class: Metabolism > Metabolism of terpenoids and polyketides
